# Secondary metabolism > terpenoids > mevalonate pathway > 3-hydroxy-3-methylglutaryl-CoA reductase

Organism: Cucumis sativus
Source: MapMan bin assignment (MapMan store resource 536)

Genes assigned to this bin (3):
- csav3_6g035980
- csav3_7g002170
- csav3_6g009990

Identifier: 9.1.1.3
Parent bin: Secondary metabolism > terpenoids > mevalonate pathway
